Organism: Aminipila terrae. Proteins placed by automatic annotation (unreviewed entries).

Sub-pathway: XMP from xanthine
Step 1 of 1: xanthine phosphoribosyltransferase (EC 2.4.2.22). Genes: xpt (Ami3637_05500, A0A6P1MJV5)
  XMP + diphosphate = xanthine + 5-phospho-alpha-D-ribose 1-diphosphate [RHEA:10800]

Pathway: XMP biosynthesis via salvage pathway (purine metabolism) in Aminipila terrae.
